Protein translocation > chloroplast > thylakoid membrane Sec1 translocation system > SecY1 component
Ostreococcus lucimarinus, MapMan bin assignment (Mercator4 X4, Ensembl Plants 39)

Identifier: 23.1.5.2
Parent bin: Protein translocation > chloroplast > thylakoid membrane Sec1 translocation system

Genes assigned to this bin (1):
- OSTLU_15058 (IISP family transporter: preprotein translocase SecY subunit)
